Sulfur relay system - Burkholderia humptydooensis FDAARGOS_899
KEGG pathway bhg04122
Organism: Burkholderia humptydooensis FDAARGOS_899 (Prokaryotes > Bacteria > Betaproteobacteria > Burkholderia)
Derived from the reference map by orthology, which does not show that the pathway is active here.
Class: Genetic Information Processing > Folding, sorting and degradation

Interactions and regulation (reference wiring, genes placed by orthology):
- Key: -> activation, -| inhibition, => induced expression, =| repressed expression, --- binding, -+- dissociation, ..> indirect effect, -/- lost interaction, ... state change.
- I6G56_13640 [iscS] -> I6G56_26405 [TST]
- I6G56_13640 [iscS] -> I6G56_09235 [tusA]
- moaD/I6G56_28180 [moaD] --- moeB
- moaD/I6G56_28180 [moaD] -> moaE
- I6G56_13640 [iscS] -> moeB

Genes:
- I6G56_13640: IscS subfamily cysteine desulfurase [K04487; EC 2.8.1.7]
- I6G56_26405: sulfurtransferase [K01011; EC 2.8.1.1, 2.8.1.2]
- I6G56_09235: sulfurtransferase TusA family protein [K04085; EC 2.8.1.-]
- mnmA (I6G56_17120): tRNA 2-thiouridine(34) synthase MnmA [K00566; EC 2.8.1.13]
- moaE (I6G56_12165): molybdopterin synthase catalytic subunit MoaE [K03635; EC 2.8.1.12]
- moaA (I6G56_14495): GTP 3',8-cyclase MoaA [K03639; EC 4.1.99.22]
- moaD (I6G56_12170): molybdopterin converting factor subunit 1 [K03636]
- I6G56_28180: MoaD/ThiS family protein [K03636]
- moeB (I6G56_03650): molybdopterin-synthase adenylyltransferase MoeB [K21029; EC 2.7.7.80]
- moeB (I6G56_28225): molybdopterin-synthase adenylyltransferase MoeB [K21147; EC 2.7.7.80, 2.7.7.-, 2.8.1.11, 2.8.1.-]
- moaC (I6G56_04995): cyclic pyranopterin monophosphate synthase MoaC [K03637; EC 4.6.1.17]
- mog (I6G56_14670): molybdopterin adenylyltransferase [K03831; EC 2.7.7.75]
- thiS (I6G56_18715): sulfur carrier protein ThiS [K03154]
